Organism: Brassica oleracea
Source: MapMan bin assignment (PLAZA 5.0)

Genes assigned to this bin (5):
BolC6t36016H BolC1t01540H BolC9t56145H BolC3t15959H BolC7t45639H

MapMan bin: Redox homeostasis > thiol-based redox regulation > methionine sulfoxide reductase activities > methionine R-enantiomer sulfoxide reductase (MsrB)
Identifier: 10.4.4.2
Parent bin: Redox homeostasis > thiol-based redox regulation > methionine sulfoxide reductase activities
